Lipopolysaccharide Biosynthesis III (SMP0645854)

Organism: Tatumella ptyseos ATCC 33301
Category: Metabolite Pathway / Metabolic
Propagated by homology from SMP0002071

Summary
E. coli lipid A is synthesized on the cytoplasmic surface of the inner membrane. The pathway can start from the fructose 6-phosphate that is either produced in the glycolysis and pyruvate dehydrogenase or be obtained from the interaction with D-fructose interacting with a mannose PTS permease. Fructose 6-phosphate interacts with L-glutamine through a D-fructose-6-phosphate aminotransferase resulting into a L-glutamic acid and a glucosamine 6-phosphate. The latter compound is isomerized through a phosphoglucosamine mutase resulting a glucosamine 1-phosphate. This compound is acetylated, interacting with acetyl-CoA through a bifunctional protein glmU resulting in a Coenzyme A, hydrogen ion and N-acetyl-glucosamine 1-phosphate. This compound interact with UTP and hydrogen ion through the bifunctional protein glmU resulting in a pyrophosphate and a UDP-N-acetylglucosamine. This compound interacts with (3R)-3-hydroxymyristoyl-[acp] through an UDP-N-acetylglucosamine acyltransferase resulting in a holo-[acp] and a UDP-3-O[(3R)-3-hydroxymyristoyl]-N-acetyl-alpha-D-glucosamine. This compound interacts with water through UDP-3-O-acyl-N-acetylglucosamine deacetylase resulting in an acetic acid and UDP-3-O-(3-hydroxymyristoyl)-α-D-glucosamine. The latter compound interacts with (3R)-3-hydroxymyristoyl-[acp] through UDP-3-O-(R-3-hydroxymyristoyl)-glucosamine N-acyltransferase releasing a hydrogen ion, a holo-acp and UDP-2-N,3-O-bis[(3R)-3-hydroxytetradecanoyl]-α-D-glucosamine. The latter compound is hydrolase by interacting with water and a UDP-2,3-diacylglucosamine hydrolase resulting in UMP, hydrogen ion and 2,3-bis[(3R)-3-hydroxymyristoyl]-α-D-glucosaminyl 1-phosphate. This last compound then interacts with a UDP-2-N,3-O-bis[(3R)-3-hydroxytetradecanoyl]-α-D-glucosamine through a lipid A disaccharide synthase resulting in a release of UDP, hydrogen ion and a lipid A disaccharide. The lipid A disaccharide is phosphorylated by an ATP mediated tetraacyldisaccharide 4'-kinase resulting in the release of hydrogen ion and lipid IVA. A D-ribulose 5-phosphate is isomerized with D-arabinose 5-phosphate isomerase 2 to result in a D-arabinose 5-phosphate. This compounds interacts with water and phosphoenolpyruvic acid through a 3-deoxy-D-manno-octulosonate 8-phosphate synthase resulting in the release of phosphate and 3-deoxy-D-manno-octulosonate 8-phosphate. This compound interacts with water through a 3-deoxy-D-manno-octulosonate 8-phosphate phosphatase thus releasing a phosphate and a 3-deoxy-D-manno-octulosonate. The latter compound interacts with CTP through a 3-deoxy-D-manno-octulosonate cytidylyltransferase resulting in a pyrophosphate and CMP-3-deoxy-α-D-manno-octulosonate. CMP-3-deoxy-α-D-manno-octulosonate and lipid IVA interact with each other through a KDO transferase resulting in CMP, hydrogen ion and alpha-Kdo-(2-->6)-lipid IVA. The latter compound reacts with CMP-3-deoxy-α-D-manno-octulosonate through a KDO transferase resulting in a CMP, hydrogen ion, and a a-Kdo-(2->4)-a-Kdo-(2->6)-lipid IVA. The latter compound can either react with a palmitoleoyl-acp through a palmitoleoyl acyltransferase resulting in the release of a holo-acyl carriere protein and a Kdo2-palmitoleoyl-lipid IVa which in turn reacts with a myristoyl-acp through a myristoyl-acp dependent acyltransferase resulting in a release of a holo-acp and a Kdo2-lipid A, cold adapted, or it can interact with a dodecanoyl-[acp] lauroyl acyltransferase resulting in a holo-[acp] and a (KDO)2-(lauroyl)-lipid IVA. The latter compound reacts with a myristoyl-[acp] through a myristoyl-acyl carrier protein (ACP)-dependent acyltransferase resulting in a holo-[acp], (KDO)2-lipid A. The latter compound reacts with ADP-L-glycero-beta-D-manno-heptose through ADP-heptose:LPS heptosyltransferase I resulting hydrogen ion, ADP, heptosyl-KDO2-lipid A. The latter compound interacts with ADP-L-glycero-beta-D-manno-heptose through ADP-heptose:LPS heptosyltransferase II resulting in ADP, hydrogen ion and (heptosyl)2-Kdo2-lipid A. The latter compound UDP-glucose interacts with (heptosyl)2-Kdo2-lipid A resulting in UDP, hydrogen ion and glucosyl-(heptosyl)2-Kdo2-lipid A. Glucosyl-(heptosyl)2-Kdo2-lipid A (Escherichia coli) is phosphorylated through an ATP-mediated lipopolysaccharide core heptose (I) kinase resulting in ADP, hydrogen ion and glucosyl-(heptosyl)2-Kdo2-lipid A-phosphate. The latter compound interacts with ADP-L-glycero-beta-D-manno-heptose through a lipopolysaccharide core heptosyl transferase III resulting in ADP, hydrogen ion, and glucosyl-(heptosyl)3-Kdo2-lipid A-phosphate. The latter compound is phosphorylated through an ATP-driven lipopolysaccharide core heptose (II) kinase resulting in ADP, hydrogen ion and glucosyl-(heptosyl)3-Kdo2-lipid A-bisphosphate. The latter compound interacts with UDP-alpha-D-galactose through a UDP-D-galactose:(glucosyl)lipopolysaccharide-1,6-D-galactosyltransferase resulting in a UDP, a hydrogen ion and a galactosyl-glucosyl-(heptosyl)3-Kdo2-lipid A-bisphosphate. The latter compound interacts with UDP-glucose through a (glucosyl)LPS α-1,3-glucosyltransferase resulting in a hydrogen ion, a UDP and galactosyl-(glucosyl)2-(heptosyl)3-Kdo2-lipid A-bisphosphate. This compound then interacts with UDP-glucose through a UDP-glucose:(glucosyl)LPS α-1,2-glucosyltransferase resulting in UDP, a hydrogen ion and galactosyl-(glucosyl)3-(heptosyl)3-Kdo2-lipid A-bisphosphate. This compound then interacts with ADP-L-glycero-beta-D-manno-heptose through a lipopolysaccharide core biosynthesis; heptosyl transferase IV; probably hexose transferase resulting in a Lipid A-core. A lipid A-core is then exported into the periplasmic space by a lipopolysaccharide ABC transporter. The lipid A-core is then flipped to the outer surface of the inner membrane by the ATP-binding cassette (ABC) transporter, MsbA. An additional integral membrane protein, YhjD, has recently been implicated in LPS export across the IM. The smallest LPS derivative that supports viability in E. coli is lipid IVA. However, it requires mutations in either MsbA or YhjD, to suppress the normally lethal consequence of an incomplete lipid A . Recent studies with deletion mutants implicate the periplasmic protein LptA, the cytosolic protein LptB, and the IM proteins LptC, LptF, and LptG in the subsequent transport of nascent LPS to the outer membrane (OM), where the LptD/LptE complex flips LPS to the outer surface.

Proteins
Alpha-ketoglutarate permease; LysR family transcriptional regulator; Tetraacyldisaccharide 4'-kinase; Arabinose 5-phosphate isomerase; 3-deoxy-D-manno-octulosonate 8-phosphate phosphatase; Lipopolysaccharide heptosyltransferase 1; Phosphoglucomutase; Acyl-[acyl-carrier-protein]--UDP-N-acetylglucosamine O-acyltransferase; Amidophosphoribosyltransferase; UDP-2,3-diacylglucosamine hydrolase; 3-deoxy-manno-octulosonate cytidylyltransferase; Transporter; Phosphocarrier protein HPr; Biotin carboxyl carrier protein of acetyl-CoA carboxylase; Pyruvate dehydrogenase

Genes in the diagram
kgtP, lrhA

Compounds and other labels in the diagram
(3R)-3-hydroxymyristoyl-[acp] ; (heptosyl)2-Kdo2-lipid A; (KDO)2-(lauroyl)-lipid IVA; (KDO)2-lipid A; 2,3-bis[(3R)-3-hydroxymyristoyl]-α-D-glucosaminyl 1-phosphate; 3-deoxy-D-manno-octulosonate; 3-deoxy-D-manno-octulosonate 8-phosphate 	; a-Kdo-(2->4)-a-Kdo-(2->6)-lipid IVA; Acetic acid; Acetyl-CoA; Adenosine diphosphate; Adenosine triphosphate; ADP-L-glycero-β-D-manno-heptose; a holo-[acyl-carrier protein]; amidophosphoribosyltransferase; a palmitoleoyl-[acp] ; CMP-3-deoxy-α-D-manno-octulosonate 	; Coenzyme A; Cytidine monophosphate; Cytidine triphosphate; D-Arabinose 5-phosphate; D-Fructose; D-Ribulose 5-phosphate; dodecanoyl-[acp] ; Fructose 6-phosphate; galactosyl-(glucosyl)2-(heptosyl)3-Kdo2-lipid A-bisphosphate 	; galactosyl-(glucosyl)3-(heptosyl)3-Kdo2-lipid A-bisphosphate 	; galactosyl-glucosyl-(heptosyl)3-Kdo2-lipid A-bisphosphate 	; Glucosamine-1P; Glucosamine 6-phosphate; glucosyl-(heptosyl)2-Kdo2-lipid A; glucosyl-(heptosyl)2-Kdo2-lipid A-phosphate; glucosyl-(heptosyl)3-Kdo2-lipid A-bisphosphate 	; glucosyl-(heptosyl)3-Kdo2-lipid A-phosphate; heptosyl-Kdo2-lipid A; Hydrogen Ion; KDO2-(palmitoleoyl)-lipid IVA; KDO2-lipid A, cold adapted; L-Glutamic acid; L-Glutamine; Lipid A;  lipid A-core; lipid A disaccharide 	; lipid IVA; Lipopolysaccharide;  myristoyl-[acp]; N-Acetyl-glucosamine 1-phosphate; Phosphate; Phosphoenolpyruvic acid; Protein; Pyrophosphate; UDP-2-N,3-O-bis[(3R)-3-hydroxytetradecanoyl]-α-D-glucosamine; UDP-3-O-(3-hydroxymyristoyl)-α-D-glucosamine; udp-3-o-(3-hydroxymyristoyl)glucosamine; UDP-3-O-[(3R)-3-hydroxymyristoyl]-N-acetyl-α-D-glucosamine; UDP-α-D-galactose; Uridine 5'-monophosphate; Uridine diphosphate-N-acetylglucosamine; Uridine diphosphate glucose; Uridine triphosphate; Water; α-Kdo-(2→6)-lipid IVA 	

Reactions among these elements
1. 3-deoxy-D-manno-octulosonate 8-phosphate 	 + Water => Phosphate + 3-deoxy-D-manno-octulosonate; catalyst: 3-deoxy-D-manno-octulosonate 8-phosphate phosphatase
2. lipid A disaccharide 	 + Adenosine triphosphate => Adenosine diphosphate + Hydrogen Ion + lipid IVA; catalyst: tetraacyldisaccharide 4'-kinase
3. UDP-2-N,3-O-bis[(3R)-3-hydroxytetradecanoyl]-α-D-glucosamine + Water => Uridine 5'-monophosphate + Hydrogen Ion + 2,3-bis[(3R)-3-hydroxymyristoyl]-α-D-glucosaminyl 1-phosphate; catalyst: UDP-2,3-diacylglucosamine hydrolase